[NiFe] hydrogenase maturation in Rahnella sikkimica

Class: Protein modification. Proteins placed by automatic annotation (unreviewed entries).

Member. Genes: BV494_01035 (A0A2L1UKX6)
  C-terminal L-cysteinyl-[HypE protein] + carbamoyl phosphate + ATP + H2O = C-terminal S-carboxamide-L-cysteinyl-[HypE protein] + AMP + phosphate + diphosphate + H(+) [RHEA:55636]
